Penicillin and cephalosporin biosynthesis - Ferruginibacter lapsinanis
KEGG pathway flp00311
Organism: Ferruginibacter lapsinanis (Prokaryotes > Bacteria > Bacteroidota > Ferruginibacter)
Projected from a reference pathway through KEGG orthologs, so not all of it need apply to this organism.
Only part of this genome's gene assignments is listed here.
Class: Metabolism > Biosynthesis of other secondary metabolites

## Reactions
  Penicillin => 6-Aminopenicillanate. Penicillin + H2O <=> Carboxylate + 6-Aminopenicillanate (R02170, EC 3.5.1.11). Catalysed by penicillin G amidase: LK994_09700.
